Organism: Effusibacillus dendaii skT53, genome GCF_015097055.1 (Bacilli); 4 of 4 orthologous groups of one pathway present.

- ProB, Glutamate 5-kinase (COG0263; EC 2.7.2.11): skT53_RS08940 (WP_226375390.1, 368 aa)
- ProA, Gamma-glutamyl phosphate reductase (COG0014; EC 1.2.1.41): skT53_RS08935 (WP_200760716.1, 432 aa)
- ProC, Pyrroline-5-carboxylate reductase (COG0345; EC 1.5.1.2): skT53_RS08930 (WP_200760715.1, 291 aa), skT53_RS09965 (WP_200756477.1, 266 aa)
- OCDMu, Ornithine cyclodeaminase (COG2423; EC 4.3.1.12): skT53_RS18775 (WP_264175994.1, 125 aa)

Pathway or system: Proline biosynthesis.
